# Fructose and mannose metabolism - Thermococcus aggregans
KEGG pathway tagg00051
Organism: Thermococcus aggregans (Prokaryotes > Archaea > Methanobacteriota > Thermococcus)
Projected from a reference pathway through KEGG orthologs, so not all of it need apply to this organism.
Only part of this genome's gene assignments is listed here.
Class: Metabolism > Carbohydrate metabolism

Reactions:
* D-Mannose 6-phosphate <=> D-Mannose 1-phosphate (R01818, EC 5.4.2.8). Catalysed by phosphomannomutase / phosphoglucomutase: glmM (NF865_01550).
* D-Fructose => D-Fructose 6-phosphate. ATP + D-Fructose <=> ADP + D-Fructose 6-phosphate (R00760, EC 2.7.1.4). Catalysed by fructokinase: NF865_01000.
* D-Fructose 1,6-bisphosphate <=> D-Glyceraldehyde 3-phosphate. D-Fructose 1,6-bisphosphate <=> Glycerone phosphate + D-Glyceraldehyde 3-phosphate (R01068, EC 4.1.2.13). Catalysed by fructose-bisphosphate aldolase, class I: fba (NF865_06755).
* D-Glyceraldehyde 3-phosphate <=> Glycerone phosphate (R01015, EC 5.3.1.1). Catalysed by triosephosphate isomerase (TIM): tpiA (NF865_05600).
* D-Fructose 1-phosphate <=> Glycerone phosphate + D-Glyceraldehyde (R02568, EC 4.1.2.13). Catalysed by fructose-bisphosphate aldolase, class I: fba.
* D-Fructose 1-phosphate => D-Fructose 1,6-bisphosphate. ATP + D-Fructose 1-phosphate <=> ADP + D-Fructose 1,6-bisphosphate (R13203, EC 2.7.1.56). Catalysed by 1-phosphofructokinase: pfkB (NF865_09665).
* D-Mannose => D-Mannose 6-phosphate. Protein N(pi)-phospho-L-histidine + D-Mannose <=> Protein histidine + D-Mannose 6-phosphate (R02630, EC 2.7.1.191). Catalysed by mannose PTS system EIIA component: NF865_07335.
* GDP-mannose => 2-(alpha-D-Mannosyl)-3-phosphoglycerate. GDP-mannose + 3-Phospho-D-glycerate <=> GDP + 2-(alpha-D-Mannosyl)-3-phosphoglycerate (R05768, EC 2.4.1.217). Catalysed by mannosyl-3-phosphoglycerate synthase: mpgS (NF865_01535).
* 2-(alpha-D-Mannosyl)-3-phosphoglycerate => 2-O-(alpha-D-Mannosyl)-D-glycerate. 2-(alpha-D-Mannosyl)-3-phosphoglycerate + H2O <=> 2-O-(alpha-D-Mannosyl)-D-glycerate + Orthophosphate (R05790, EC 3.1.3.70). Catalysed by mannosyl-3-phosphoglycerate phosphatase: mpgP (NF865_01540).

Modules complete in this genome:
* GDP-Man biosynthesis, Fru-6P => GDP-Man (M01000)
